Glycolysis in Mogibacterium kristiansenii

Class: Carbohydrate degradation. Proteins placed by automatic annotation (unreviewed entries).

Sub-pathway: D-glyceraldehyde 3-phosphate and glycerone phosphate from D-glucose
Step 2 of 4: glucose-6-phosphate isomerase (EC 5.3.1.9). Genes: pgi (FYJ65_05070, A0A6N7XL99)
  alpha-D-glucose 6-phosphate = beta-D-fructose 6-phosphate [RHEA:11816]
Step 3 of 4: 6-phosphofructokinase (EC 2.7.1.11). Genes: pfkA (FYJ65_00600, A0A6N7X2X1)
  beta-D-fructose 6-phosphate + ATP = beta-D-fructose 1,6-bisphosphate + ADP + H(+) [RHEA:16109]

Sub-pathway: D-glyceraldehyde 3-phosphate from glycerone phosphate
Step 1 of 1: triose-phosphate isomerase (EC 5.3.1.1). Genes: tpiA (FYJ65_01740, A0A6N7XJG1)
  D-glyceraldehyde 3-phosphate = dihydroxyacetone phosphate [RHEA:18585]

Sub-pathway: pyruvate from D-glyceraldehyde 3-phosphate
Step 2 of 5: phosphoglycerate kinase (EC 2.7.2.3). Genes: pgk (FYJ65_01745, A0A6N7X3J8)
  (2R)-3-phosphoglycerate + ATP = (2R)-3-phospho-glyceroyl phosphate + ADP [RHEA:14801]
Step 3 of 5: phosphoglycerate mutase (2,3-diphosphoglycerate-dependent) (EC 5.4.2.11); phosphoglycerate mutase (2,3-diphosphoglycerate-independent) (EC 5.4.2.12). Genes: gpmI (FYJ65_08095, A0A6N7XJX6)
  (2R)-2-phosphoglycerate = (2R)-3-phosphoglycerate [RHEA:15901]
Step 4 of 5: phosphopyruvate hydratase (EC 4.2.1.11). Genes: eno (FYJ65_07165, A0A6N7X6F7)
  (2R)-2-phosphoglycerate = phosphoenolpyruvate + H2O [RHEA:10164]
Step 5 of 5: pyruvate kinase (EC 2.7.1.40). Genes: pyk (FYJ65_02425, A0A6N7XH34)
  pyruvate + ATP = phosphoenolpyruvate + ADP + H(+) [RHEA:18157]
